A KEGG organism pathway
Organism: Haloplanus rallus (Prokaryotes > Archaea > Methanobacteriota > Haloplanus)
Projected from a reference pathway through KEGG orthologs, so not all of it need apply to this organism.

Reactions:
* 1D-myo-Inositol 3-phosphate => myo-Inositol. 1D-myo-Inositol 3-phosphate + H2O <=> myo-Inositol + Orthophosphate (R01187, EC 3.1.3.25). Catalysed by myo-inositol-1(or 4)-monophosphatase: EI982_04720.
* Inositol 1-phosphate => myo-Inositol. Inositol 1-phosphate + H2O <=> myo-Inositol + Orthophosphate (R01185, EC 3.1.3.25). Catalysed by myo-inositol-1(or 4)-monophosphatase: EI982_04720.
* 3-Oxopropanoate => Acetyl-CoA. 3-Oxopropanoate + CoA + NAD+ <=> Acetyl-CoA + CO2 + NADH + H+ (R00705, EC 1.2.1.18, 1.2.1.27). Catalysed by malonate-semialdehyde dehydrogenase (acetylating) / methylmalonate-semialdehyde dehydrogenase: EI982_13040.
* 3-Oxopropanoate => Acetyl-CoA. 3-Oxopropanoate + CoA + NADP+ <=> Acetyl-CoA + CO2 + NADPH + H+ (R00706, EC 1.2.1.18). Catalysed by malonate-semialdehyde dehydrogenase (acetylating) / methylmalonate-semialdehyde dehydrogenase: EI982_13040.
* Glycerone phosphate => D-Glyceraldehyde 3-phosphate. D-Glyceraldehyde 3-phosphate <=> Glycerone phosphate (R01015, EC 5.3.1.1). Catalysed by triosephosphate isomerase (TIM): tpiA (EI982_07060).
* myo-Inositol 4-phosphate => myo-Inositol. myo-Inositol 4-phosphate + H2O <=> myo-Inositol + Orthophosphate (R01186, EC 3.1.3.25). Catalysed by myo-inositol-1(or 4)-monophosphatase: EI982_04720.

This pathway is Inositol phosphate metabolism - Haloplanus rallus.
KEGG pathway hra00562
Class: Metabolism > Carbohydrate metabolism
